Arginine and proline metabolism - Clostridium carboxidivorans
KEGG pathway cck00330
Organism: Clostridium carboxidivorans (Prokaryotes > Bacteria > Clostridia > Clostridium)
Genes are placed on KEGG's reference pathway by orthology. The organism may not use every step.
Class: Metabolism > Amino acid metabolism

Proline biosynthesis, glutamate => proline (module M00015, complete in this genome)
1. L-Glutamate => L-Glutamyl 5-phosphate. ATP + L-Glutamate <=> ADP + L-Glutamyl 5-phosphate (R00239, EC 2.7.2.11). Catalysed by glutamate 5-kinase: Ccar_08440.
2. L-Glutamyl 5-phosphate => L-Glutamate 5-semialdehyde. L-Glutamate 5-semialdehyde + Orthophosphate + NADP+ <=> L-Glutamyl 5-phosphate + NADPH + H+ (R03313, EC 1.2.1.41). Catalysed by glutamate-5-semialdehyde dehydrogenase: proA (Ccar_08435).
3. L-Glutamate 5-semialdehyde <=> (S)-1-Pyrroline-5-carboxylate. L-Glutamate 5-semialdehyde <=> (S)-1-Pyrroline-5-carboxylate + H2O (R03314). Non-enzymatic.
4. (S)-1-Pyrroline-5-carboxylate <=> L-Proline. L-Proline + NADP+ <=> (S)-1-Pyrroline-5-carboxylate + NADPH + H+ (R01251, EC 1.5.1.2). Catalysed by pyrroline-5-carboxylate reductase: Ccar_07950, Ccar_09820.

Polyamine biosynthesis, arginine => agmatine => putrescine => spermidine (module M00133, partly present)
1. L-Arginine => Agmatine. L-Arginine <=> Agmatine + CO2 (R00566, EC 4.1.1.19). Catalysed by arginine decarboxylase: Ccar_03980, Ccar_17305.
2. Agmatine => Putrescine. Reaction R01157. No gene is listed for this step.
3. New starting compound: S-Adenosyl-L-methionine => S-Adenosylmethioninamine. S-Adenosyl-L-methionine + H+ <=> S-Adenosylmethioninamine + CO2 (R00178, EC 4.1.1.50). Catalysed by S-adenosylmethionine decarboxylase: Ccar_07485, Ccar_18510.
4. S-Adenosylmethioninamine + Putrescine => Spermidine. S-Adenosylmethioninamine + Putrescine <=> 5'-Methylthioadenosine + Spermidine (R01920, EC 2.5.1.16). Catalysed by spermidine synthase: Ccar_17190, Ccar_18515.

Further reactions
  N-Acetylputrescine => N4-Acetylaminobutanal. N-Acetylputrescine + H2O + Oxygen <=> N4-Acetylaminobutanal + Ammonia + Hydrogen peroxide (R04025, EC 1.4.3.4). Catalysed by monoamine oxidase: Ccar_10175.
  (S)-1-Pyrroline-5-carboxylate <=> L-Proline. L-Proline + NAD+ <=> (S)-1-Pyrroline-5-carboxylate + NADH + H+ (R01248, EC 1.5.1.2). Catalysed by pyrroline-5-carboxylate reductase: Ccar_07950, Ccar_09820.
  L-Arginine => L-Ornithine. L-Arginine + H2O <=> L-Ornithine + Urea (R00551, EC 3.5.3.1). Catalysed by arginase: Ccar_07245.
  L-1-Pyrroline-3-hydroxy-5-carboxylate => Hydroxyproline. Hydroxyproline + NAD+ <=> L-1-Pyrroline-3-hydroxy-5-carboxylate + NADH + H+ (R03291, EC 1.5.1.2). Catalysed by pyrroline-5-carboxylate reductase: Ccar_07950, Ccar_09820.
  Hydroxyproline => (S)-1-Pyrroline-5-carboxylate. Hydroxyproline <=> (S)-1-Pyrroline-5-carboxylate + H2O (R11819, EC 4.2.1.172). Catalysed by trans-4-hydroxy-L-proline dehydratase: Ccar_09825.
  L-1-Pyrroline-3-hydroxy-5-carboxylate => Hydroxyproline. Hydroxyproline + NADP+ <=> L-1-Pyrroline-3-hydroxy-5-carboxylate + NADPH + H+ (R03293, EC 1.5.1.2). Catalysed by pyrroline-5-carboxylate reductase: Ccar_07950, Ccar_09820.
  L-erythro-4-Hydroxyglutamate => (4R)-4-Hydroxy-2-oxoglutarate. L-erythro-4-Hydroxyglutamate + 2-Oxoglutarate <=> (4R)-4-Hydroxy-2-oxoglutarate + L-Glutamate (R05052, EC 2.6.1.1). Catalysed by aspartate aminotransferase: Ccar_00995, Ccar_04055, Ccar_04435; aspartate aminotransferase: Ccar_15045, Ccar_16090.
  L-Proline <=> D-Proline (R01255, EC 5.1.1.4). Catalysed by proline racemase: Ccar_21430, Ccar_21475.
  D-Proline => 5-Aminopentanoate. 5-Aminopentanoate <=> D-Proline (R02825, EC 1.21.4.1). Catalysed by D-proline reductase (dithiol) PrdA: Ccar_21400, Ccar_21445; D-proline reductase (dithiol) PrdB: Ccar_21410, Ccar_21455.
  Peptide => L-Proline. Peptide + H2O <=> L-Proline + Peptide (R00135, EC 3.4.11.5). Catalysed by proline iminopeptidase: Ccar_05070.

Other genes on the map
  Ccar_17015: hypothetical protein [K28013; EC 4.3.1.12]

Modules complete in this genome
  Proline biosynthesis, glutamate => proline (M00015)
